Organism: Chenopodium quinoa
Source: MapMan bin assignment (MapMan store resource 546)

Component MED2/MED29/MED32 (2):
aur62038311-ra aur62023928-ra

Component MED3/MED27 (2):
aur62042262-ra, aur62036522-ra

Component MED5/MED24/MED33 (5):
aur62002640-ra aur62030055-ra aur62033714-ra aur62036795-ra aur62039891-ra

Component MED14 (2):
aur62001006-ra, aur62004951-ra

Component MED15 (5):
aur62018401-ra, aur62021042-ra, aur62021043-ra, aur62031677-ra, aur62032561-ra

Component MED16 (2):
aur62014791-ra, aur62016978-ra

Component MED23 (2):
aur62038465-ra, aur62014157-ra

MapMan bin: RNA biosynthesis > RNA polymerase II-dependent transcription > transcription co-activation > MEDIATOR complex > tail module
Identifier: 15.3.4.4.3
Parent bin: RNA biosynthesis > RNA polymerase II-dependent transcription > transcription co-activation > MEDIATOR complex
Child terms with annotated genes: RNA biosynthesis > RNA polymerase II-dependent transcription > transcription co-activation > MEDIATOR complex > tail module > component MED2/MED29/MED32 (2); RNA biosynthesis > RNA polymerase II-dependent transcription > transcription co-activation > MEDIATOR complex > tail module > component MED3/MED27 (2); RNA biosynthesis > RNA polymerase II-dependent transcription > transcription co-activation > MEDIATOR complex > tail module > component MED5/MED24/MED33 (5); RNA biosynthesis > RNA polymerase II-dependent transcription > transcription co-activation > MEDIATOR complex > tail module > component MED14 (2); RNA biosynthesis > RNA polymerase II-dependent transcription > transcription co-activation > MEDIATOR complex > tail module > component MED15 (5); RNA biosynthesis > RNA polymerase II-dependent transcription > transcription co-activation > MEDIATOR complex > tail module > component MED16 (2); RNA biosynthesis > RNA polymerase II-dependent transcription > transcription co-activation > MEDIATOR complex > tail module > component MED23 (2)
